RNA biosynthesis > RNA polymerase II-dependent transcription > transcription co-activation > MEDIATOR complex > regulatory kinase module > component MED12
Vaccinium macrocarpon, MapMan bin assignment (PLAZA 5.0)

Identifier: 15.3.4.4.4.1
Parent bin: RNA biosynthesis > RNA polymerase II-dependent transcription > transcription co-activation > MEDIATOR complex > regulatory kinase module

Genes assigned to this bin (1):
- vmacro13290
